Acetyl-CoA biosynthesis in Cellulomonas rhizosphaerae

Class: Metabolic intermediate biosynthesis. Proteins placed by automatic annotation (unreviewed entries).

Sub-pathway: acetyl-CoA from acetate
Step 1 of 2: acetate kinase (EC 2.7.2.1). Genes: ackA (D1825_04355, A0A413RPL1)
  acetate + ATP = acetyl phosphate + ADP [RHEA:11352]
Step 2 of 2: phosphate acetyltransferase (EC 2.3.1.8). Genes: D1825_04360 (A0A413RPA6)
  acetyl-CoA + phosphate = acetyl phosphate + CoA [RHEA:19521]
